Organism: Ovis aries

Receptors in cell-cell communication lists:
EFNB1: listed by ConnectomeDB2025; inferred from the human pair; PMID 22568954
EFNB2: listed by ConnectomeDB2025; inferred from the human pair; PMID 22568954, 38426726
EFNB3: listed by ConnectomeDB2025; inferred from the human pair; PMID 22568954, 38426726
ENSOARG00020007956: listed by ConnectomeDB2025; inferred from the human pair; PMID 22568954

Ligand: EPHB3